Brucella pseudintermedia ASAG-D25

Carbohydrate-active enzymes of this genome, by CAZy family (locus or protein name [GenBank protein]).
Taxonomy ID: 370111
Lineage: cellular organisms; Bacteria; Pseudomonadati; Pseudomonadota; Alphaproteobacteria; Hyphomicrobiales; Brucellaceae; Brucella/Ochrobactrum group; Brucella
Glycoside Hydrolases (GH) in 24 proteins; GlycosylTransferases (GT) in 42 proteins; Carbohydrate Esterases (CE) in 3 proteins; Carbohydrate-Binding Modules (CBM) in 2 proteins

GH2 (1): NIK97_05775 [UWL61261.1]
GH3 (1): NIK97_02115 (NagZ) [UWL60587.1]
GH19 (1): NIK97_12150 [UWL62297.1]
GH23 (5): NIK97_00730 [UWL60330.1]; NIK97_09735 [UWL59793.1]; NIK97_04925 [UWL61101.1]; NIK97_05310 [UWL61173.1]; NIK97_17410 [UWL61673.1]
GH25 (2): NIK97_13475 [UWL62537.1]; NIK97_04965 [UWL61108.1]
GH26 (1): NIK97_16270 [UWL61464.1]
GH102 (1): NIK97_08735 [UWL59606.1]
GH103 (4): NIK97_09495 [UWL59748.1]; NIK97_07685 [UWL59413.1]; NIK97_16570 [UWL61521.1]; NIK97_04970 [UWL61109.1]
GH108 (1): NIK97_02005 [UWL60565.1]
GH140 (1): NIK97_13940 [UWL62622.1]
GH148 (2): NIK97_10845 [UWL60003.1]; NIK97_10905 [UWL60015.1]
GHnc (2): NIK97_16955 [UWL61595.1]; NIK97_03770 [UWL60884.1]
GT2 (11): NIK97_13975 [UWL62628.1]; NIK97_13960 [UWL62625.1]; NIK97_13735 [UWL62583.1]; NIK97_10840 [UWL60002.1]; NIK97_00215 [UWL60242.1]; NIK97_00210 [UWL60241.1]; NIK97_02365 [UWL60633.1]; NIK97_10820 [UWL59998.1]; NIK97_16255 [UWL61461.1]; NIK97_05020 [UWL61119.1]; NIK97_16745 [UWL61555.1]
GT2+GT4 (1): NIK97_13700 [UWL62576.1]
GT4 (12): NIK97_13745 [UWL62585.1]; NIK97_13950 [UWL63023.1]; NIK97_14000 [UWL62633.1]; NIK97_13995 [UWL62632.1]; NIK97_13710 [UWL62578.1]; NIK97_13760 [UWL62588.1]; NIK97_14005 [UWL62634.1]; NIK97_01405 [UWL60454.1]; NIK97_10875 [UWL60009.1]; NIK97_10880 [UWL60010.1]; NIK97_03160 [UWL60769.1]; NIK97_05255 [UWL61163.1]
GT19 (1): NIK97_03490 (LpxB) [UWL60830.1]
GT20 (1): NIK97_00255 (OtsA) [UWL60250.1]
GT25 (2): NIK97_11010 [UWL60035.1]; NIK97_11950 [UWL60211.1]
GT26 (1): NIK97_16735 [UWL61553.1]
GT28 (1): NIK97_04865 (MurG) [UWL61091.1]
GT30 (1): NIK97_14760 (WaaA) [UWL62769.1]
GT51 (5): NIK97_13675 (PbpC) [UWL62571.1]; NIK97_00520 [UWL60294.1]; NIK97_09990 [UWL59838.1]; NIK97_02290 [UWL60618.1]; NIK97_07435 (MtgA) [UWL61338.1]
GT84+GH189+GH94 (1): NIK97_09955 [UWL59831.1]
GT119 (1): NIK97_04870 (FtsW) [UWL61092.1]
GT121 (1): NIK97_11955 [UWL60212.1]
GTnc (2): NIK97_13755 [UWL62587.1]; NIK97_11480 [UWL60123.1]
CE4 (1): NIK97_11190 (PuuE) [UWL60069.1]
CE9 (1): NIK97_05860 (NagA) [UWL61276.1]
CE11 (1): NIK97_04830 (LpxC) [UWL61084.1]
CBM50 (2): NIK97_11690 [UWL60163.1]; NIK97_02160 [UWL60596.1]